Porphyrin metabolism - Gimesia algae
KEGG pathway gax00860
Organism: Gimesia algae (Prokaryotes > Bacteria > Planctomycetota > Gimesia)
The steps and any description are KEGG's general ones. This genome's genes are matched to them by orthology.
Only part of this genome's gene assignments is listed here.
Class: Metabolism > Metabolism of cofactors and vitamins

Porphyrins are a group of chemical compounds with the backbone ring structure consisting of four linked pyrrole units. Metal complexes of porphyrins, as well as those of corrinoids with the one-carbon shorter ring structure, play important biological roles. They include iron-containing heme, magnesium-containing chlorophyll, nickel-containing coenzyme F430 and cobalt-containing cobamide (such as vitamin B12 coenzyme) as shown in this map.

Heme biosynthesis, plants and bacteria, glutamate => heme (module M00121, partly present)
1) L-Glutamate => L-Glutamyl-tRNA(Glu). Reaction R05578.
2) L-Glutamyl-tRNA(Glu) => (S)-4-Amino-5-oxopentanoate. L-Glutamyl-tRNA(Glu) + NADPH + H+ <=> (S)-4-Amino-5-oxopentanoate + tRNA(Glu) + NADP+ (R04109, EC 1.2.1.70). Catalysed by glutamyl-tRNA reductase: hemA (Pan161_13730).
3) (S)-4-Amino-5-oxopentanoate => 5-Aminolevulinate. 5-Aminolevulinate <=> (S)-4-Amino-5-oxopentanoate (R02272, EC 5.4.3.8). Catalysed by glutamate-1-semialdehyde 2,1-aminomutase: hemL_1 (Pan161_43410), kat (Pan161_45760), hemL_2 (Pan161_47760).
4) 5-Aminolevulinate => Porphobilinogen. 2 5-Aminolevulinate <=> Porphobilinogen + 2 H2O (R00036, EC 4.2.1.24). Catalysed by porphobilinogen synthase: hemB (Pan161_44780).
5) Porphobilinogen => Hydroxymethylbilane. 4 Porphobilinogen + H2O <=> Hydroxymethylbilane + 4 Ammonia (R00084, EC 2.5.1.61). Catalysed by hydroxymethylbilane synthase: hemC (Pan161_55460).
6) Hydroxymethylbilane => Uroporphyrinogen III. Hydroxymethylbilane <=> Uroporphyrinogen III + H2O (R03165, EC 4.2.1.75). Catalysed by uroporphyrinogen III methyltransferase / synthase: nasF (Pan161_55850).
7) Uroporphyrinogen III => Coproporphyrinogen III. Uroporphyrinogen III <=> Coproporphyrinogen III + 4 CO2 (R03197, EC 4.1.1.37). Catalysed by uroporphyrinogen decarboxylase: hemE (Pan161_11120).
8) Coproporphyrinogen III => Protoporphyrinogen IX. Reaction R03220 or R06895.
9) Protoporphyrinogen IX => Protoporphyrin. Protoporphyrinogen IX + 3 Oxygen <=> Protoporphyrin + 3 Hydrogen peroxide (R03222, EC 1.3.3.4). Catalysed by protoporphyrinogen/coproporphyrinogen III oxidase: hemY (Pan161_11110).
10) Protoporphyrin => Heme. Protoporphyrin + Fe2+ <=> Heme + 2 H+ (R00310, EC 4.98.1.1). Catalysed by protoporphyrin/coproporphyrin ferrochelatase: hemH (Pan161_21350).

Heme biosynthesis, bacteria, glutamyl-tRNA => coproporphyrin III => heme (module M00926, partly present)
1) L-Glutamyl-tRNA(Glu) => (S)-4-Amino-5-oxopentanoate. Reaction R04109 (hemA), as in step 2 of module M00121.
2) (S)-4-Amino-5-oxopentanoate => 5-Aminolevulinate. Reaction R02272 (hemL_1, kat, hemL_2), as in step 3 of module M00121.
3) 5-Aminolevulinate => Porphobilinogen. Reaction R00036 (hemB), as in step 4 of module M00121.
4) Porphobilinogen => Hydroxymethylbilane. Reaction R00084 (hemC), as in step 5 of module M00121.
5) Hydroxymethylbilane => Uroporphyrinogen III. Reaction R03165 (nasF), as in step 6 of module M00121.
6) Uroporphyrinogen III => Coproporphyrinogen III. Reaction R03197 (hemE), as in step 7 of module M00121.
7) Coproporphyrinogen III => Coproporphyrin III. Coproporphyrinogen III + 3 Oxygen <=> Coproporphyrin III + 3 Hydrogen peroxide (R04178, EC 1.3.3.15). Catalysed by protoporphyrinogen/coproporphyrinogen III oxidase: hemY.
8) Coproporphyrin III => Fe-coproporphyrin III. Fe-coproporphyrin III + 2 H+ <=> Coproporphyrin III + Fe2+ (R11329, EC 4.99.1.9). Catalysed by protoporphyrin/coproporphyrin ferrochelatase: hemH.
9) Fe-coproporphyrin III => Heme. Reaction R11522.

Further reactions
  Uroporphyrinogen III => Precorrin 2. 2 S-Adenosyl-L-methionine + Uroporphyrinogen III <=> 2 S-Adenosyl-L-homocysteine + Precorrin 2 (R03194, EC 2.1.1.107). Catalysed by uroporphyrinogen III methyltransferase / synthase: nasF.
  Uroporphyrinogen I => Coproporphyrinogen I. Uroporphyrinogen I <=> Coproporphyrinogen I + 4 CO2 (R04972, EC 4.1.1.37). Catalysed by uroporphyrinogen decarboxylase: hemE.
  Fe2+ => Fe3+. Oxygen + 4 Fe2+ + 4 H+ <=> 4 Fe3+ + 2 H2O (R00078, EC 1.16.3.1). Catalysed by bacterioferritin: bfr_1 (Pan161_29570), bfr_2 (Pan161_41480), bfr_3 (Pan161_62040).
  Heme => Heme O. Heme + H2O + trans,trans-Farnesyl diphosphate <=> Heme O + Diphosphate (R07411, EC 2.5.1.141). Catalysed by heme o synthase: ctaB1 (Pan161_26080).
  Heme O => Heme A. Heme O + H2O + 2 Acceptor <=> Heme A + 2 Reduced acceptor (R07412, EC 1.17.99.9). Catalysed by heme a synthase: ctaA (Pan161_26070).
